CTP biosynthesis via de novo pathway in Teratosphaeria nubilosa

Class: Pyrimidine metabolism. Proteins placed by automatic annotation (unreviewed entries).

Sub-pathway: CTP from UDP
Step 2 of 2: CTP synthase (glutamine hydrolyzing) (EC 6.3.4.2). Genes: EJ03DRAFT_192731 (A0A6G1KZH9)
  UTP + L-glutamine + ATP + H2O = CTP + L-glutamate + ADP + phosphate + 2 H(+) [RHEA:26426]
